Organism: Ananas comosus
Source: MapMan bin assignment (PLAZA 5.0)

Genes assigned to this bin (3):
- Aco029433
- LOC109704214 (protein PLASTID MOVEMENT IMPAIRED 2-like)
- LOC109716116 (protein PLASTID MOVEMENT IMPAIRED 15-like)

MapMan bin: Cytoskeleton organisation > plastid movement > WEB1-PMI2 actin filament reorganisation complex > component PMI2
Identifier: 20.5.7.2
Parent bin: Cytoskeleton organisation > plastid movement > WEB1-PMI2 actin filament reorganisation complex
